Protoporphyrin-IX biosynthesis in Paramixta manurensis

Class: Porphyrin-containing compound metabolism. Proteins placed by automatic annotation (unreviewed entries).

Sub-pathway: 5-aminolevulinate from L-glutamyl-tRNA(Glu)
Step 1 of 2: glutamyl-tRNA reductase (EC 1.2.1.70). Genes: hemA (PMPD1_2008, A0A6M8U854)
  (S)-4-amino-5-oxopentanoate + tRNA(Glu) + NADP(+) = L-glutamyl-tRNA(Glu) + NADPH + H(+) [RHEA:12344]
Step 2 of 2: glutamate-1-semialdehyde 2,1-aminomutase (EC 5.4.3.8). Genes: hemL (PMPD1_0934, A0A6M8UKC5)
  (S)-4-amino-5-oxopentanoate = 5-aminolevulinate [RHEA:14265]

Sub-pathway: coproporphyrinogen-III from 5-aminolevulinate
Step 1 of 4: porphobilinogen synthase (EC 4.2.1.24). Genes: PMPD1_0232 (A0A6M8U3L6)
  2 5-aminolevulinate = porphobilinogen + 2 H2O + H(+) [RHEA:24064]
Step 2 of 4: hydroxymethylbilane synthase (EC 2.5.1.61). Genes: hemC (PMPD1_4254, A0A6M8UF04)
  4 porphobilinogen + H2O = hydroxymethylbilane + 4 NH4(+) [RHEA:13185]
Step 3 of 4: uroporphyrinogen-III synthase (EC 4.2.1.75). Genes: PMPD1_4255 (A0A6M8UE63)
  hydroxymethylbilane = uroporphyrinogen III + H2O [RHEA:18965]
Step 4 of 4: uroporphyrinogen decarboxylase (EC 4.1.1.37). Genes: hemE (PMPD1_4059, A0A6M8UDM7)
  uroporphyrinogen III + 4 H(+) = coproporphyrinogen III + 4 CO2 [RHEA:19865]

Sub-pathway: protoporphyrinogen-IX from coproporphyrinogen-III (AdoMet route)
Step 1 of 1: coproporphyrinogen dehydrogenase (EC 1.3.98.3). Genes: PMPD1_4200 (A0A6M8UQD0)
  coproporphyrinogen III + 2 S-adenosyl-L-methionine = protoporphyrinogen IX + 2 5'-deoxyadenosine + 2 L-methionine + 2 CO2 [RHEA:15425]

Sub-pathway: protoporphyrinogen-IX from coproporphyrinogen-III (O2 route)
Step 1 of 1: coproporphyrinogen oxidase (EC 1.3.3.3). Genes: hemF (PMPD1_3210, A0A6M8UBV5)
  coproporphyrinogen III + O2 + 2 H(+) = protoporphyrinogen IX + 2 CO2 + 2 H2O [RHEA:18257]

Sub-pathway: protoporphyrin-IX from protoporphyrinogen-IX
Step 1 of 1: protoporphyrinogen IX dehydrogenase (quinone) (EC 1.3.5.3). Genes: hemG (PMPD1_4210, A0A6M8UJI1)
  protoporphyrinogen IX + 3 a quinone = protoporphyrin IX + 3 a quinol [RHEA:65032]
  protoporphyrinogen IX + 3 a menaquinone = protoporphyrin IX + 3 a menaquinol [RHEA:27409]
  protoporphyrinogen IX + 3 a ubiquinone = protoporphyrin IX + 3 a ubiquinol [RHEA:63936]
